Organism: Dioscorea dumetorum
Source: MapMan bin assignment (PLAZA 5.0)

Genes assigned to this bin (1):
- DDU775G0304

MapMan bin: Protein biosynthesis > mRNA quality control > Exon Junction complex (EJC) > core components > component CASC3
Identifier: 17.3.1.1.4
Parent bin: Protein biosynthesis > mRNA quality control > Exon Junction complex (EJC) > core components
